# Multi-process regulation > circadian clock system > evening oscillator protein (TOC1)

Organism: Beta vulgaris subsp. vulgaris
Source: MapMan bin assignment (MapMan store resource 534)

Genes assigned to this bin (1):
- bv5_114270_ptfe

Identifier: 27.1.3
Parent bin: Multi-process regulation > circadian clock system
